One subsystem of EMBL GEMs Wenxinia saemankumensis DSM 100565, a genome-scale metabolic model of Wenxinia saemankumensis DSM 100565: 5 reactions and 8 genes.
The model file names no subsystems; reactions are grouped by the subsystem or pathway that their identifiers have in BiGG, VMH, KEGG or MetaCyc, so a group may be only a fragment of its pathway.

- Acetyl-CoA + Glyoxylate + H2O => CoA + H+ + L-Malate in the cytosol. Malate synthase (EC 2.3.3.9), encoded by WP_073326923.1.
- L-Malate + NADP+ => CO2 + NADPH + Pyruvate in the cytosol. Malic enzyme (NADP) (EC 1.1.1.40), encoded by WP_073326649.1 or WP_073331292.1.
- H2O + Diphosphate => H+ + 2 Phosphate in the cytosol. Inorganic diphosphatase (EC 3.6.1.1), encoded by WP_073326180.1 or WP_073326610.1 or WP_073331295.1 or WP_073333264.1.
- H2O + Inorganic triphosphate => H+ + Phosphate + Diphosphate in the cytosol. Inorganic triphosphatase (EC 3.6.1.25), encoded by WP_073326180.1 or WP_073333264.1.
- ATP + Oxaloacetate => ADP + CO2 + Phosphoenolpyruvate in the cytosol. Phosphoenolpyruvate carboxykinase (EC 4.1.1.49), encoded by WP_073329281.1.

Subsystem: Anaplerotic Reactions